Ether lipid biosynthesis in Corythaeola cristata

Class: Glycerolipid metabolism. Proteins placed by automatic annotation (unreviewed entries).

Member: alkylglycerone-phosphate synthase (EC 2.5.1.26). Genes: Agps_0 (CORCRI_R04084, A0A851L645), Agps_1 (CORCRI_R04085, A0A851L653)
  a long chain fatty alcohol + a 1-acylglycerone 3-phosphate = a 1-O-alkylglycerone 3-phosphate + a long-chain fatty acid + H(+) [RHEA:36171]
